AGORA2 Pseudomonas putida DLL E4: Tryptophan metabolism
Organism: Pseudomonas putida DLL E4
11 reactions and 15 genes.
Reactions are grouped by the subsystem they have in other AGORA2 strains.

- 2 Acetyl-CoA <-> Acetoacetyl-CoA + CoA in the cytoplasm. Acetyl Coenzyme A C-Acetyltransferase (EC 2.3.1.9), encoded by Pseudomonas_putida_DLL_E4__.RAST.CDS.3676 or Pseudomonas_putida_DLL_E4__.RAST.CDS.2083 or Pseudomonas_putida_DLL_E4__.RAST.CDS.608 or Pseudomonas_putida_DLL_E4__.RAST.CDS.2167 or Pseudomonas_putida_DLL_E4__.RAST.CDS.5125 or Pseudomonas_putida_DLL_E4__.RAST.CDS.2167 or Pseudomonas_putida_DLL_E4__.RAST.CDS.3676 or Pseudomonas_putida_DLL_E4__.RAST.CDS.608 or Pseudomonas_putida_DLL_E4__.RAST.CDS.2083.
- chorismate + L-glutamine -> anthranilate + L-glutamate + H+ + Pyruvate in the cytoplasm. anthranilate synthase (EC 4.1.3.27), encoded by Pseudomonas_putida_DLL_E4__.RAST.CDS.430 and Pseudomonas_putida_DLL_E4__.RAST.CDS.433.
- anthranilate + 5-Phospho-alpha-D-ribose 1-diphosphate -> Diphosphate + N-(5-Phospho-D-ribosyl)anthranilate in the cytoplasm. anthranilate phosphoribosyltransferase (EC 2.4.2.18), encoded by Pseudomonas_putida_DLL_E4__.RAST.CDS.434.
- N-(5-Phospho-D-ribosyl)anthranilate <-> 1-(2-Carboxyphenylamino)-1-deoxy-D-ribulose 5-phosphate in the cytoplasm. phosphoribosylanthranilate isomerase (EC 5.3.1.24), encoded by Pseudomonas_putida_DLL_E4__.RAST.CDS.1958.
- 1-(2-Carboxyphenylamino)-1-deoxy-D-ribulose 5-phosphate + H+ -> C-(3-Indolyl)-glycerol 3-phosphate + CO2 + H2O in the cytoplasm. indole-3-glycerol-phosphate synthase (EC 4.1.1.48), encoded by Pseudomonas_putida_DLL_E4__.RAST.CDS.435.
- C-(3-Indolyl)-glycerol 3-phosphate + L-serine -> Glyceraldehyde 3-phosphate + H2O + L-tryptophan in the cytoplasm. tryptophan synthase (indoleglycerol phosphate) (EC 4.2.1.20), encoded by Pseudomonas_putida_DLL_E4__.RAST.CDS.58 and Pseudomonas_putida_DLL_E4__.RAST.CDS.57.
- C-(3-Indolyl)-glycerol 3-phosphate <-> Glyceraldehyde 3-phosphate + Indole in the cytoplasm. (1S,2R)-1-C-(indol-3-yl)glycerol 3-phosphate (EC 4.2.1.20), encoded by Pseudomonas_putida_DLL_E4__.RAST.CDS.57 and Pseudomonas_putida_DLL_E4__.RAST.CDS.58.
- Indole + L-serine -> H2O + L-tryptophan in the cytoplasm. tryptophan synthase (indole) (EC 4.2.1.122, 4.2.1.20), encoded by Pseudomonas_putida_DLL_E4__.RAST.CDS.58 and Pseudomonas_putida_DLL_E4__.RAST.CDS.57.
- H+ + L-tryptophan -> CO2 + Tryptamine in the cytoplasm. L-Tryptophan Decarboxy-Lyase (EC 4.1.1.28), encoded by Pseudomonas_putida_DLL_E4__.RAST.CDS.2450.
- O2 + L-tryptophan -> CO2 + H2O + Indole-3-acetamide in the cytoplasm. Tryptophan 2-monooxygenase (EC 1.13.12.3), encoded by Pseudomonas_putida_DLL_E4__.RAST.CDS.4749 or Pseudomonas_putida_DLL_E4__.RAST.CDS.4748.
- chorismate + Ammonium -> anthranilate + H2O + H+ + Pyruvate in the cytoplasm. anthranilate synthase 2 (EC 4.1.3.27), encoded by Pseudomonas_putida_DLL_E4__.RAST.CDS.430 and Pseudomonas_putida_DLL_E4__.RAST.CDS.433.